# O-Antigen nucleotide sugar biosynthesis - Porphyrobacter sp. LM 6
KEGG pathway porl00541
Organism: Porphyrobacter sp. LM 6 (Prokaryotes > Bacteria > Alphaproteobacteria > Porphyrobacter)
Derived from the reference map by orthology, which does not show that the pathway is active here.
Class: Metabolism > Glycan biosynthesis and metabolism

## UDP-ManNAcA biosynthesis, UDP-GlcNAc => UDP-ManNAcA (module M01014, complete in this genome)
(1) UDP-N-acetyl-alpha-D-glucosamine <=> UDP-N-acetyl-D-mannosamine (R00420, EC 5.1.3.14). Catalysed by UDP-N-acetylglucosamine 2-epimerase (non-hydrolysing): BG023_1152.
(2) UDP-N-acetyl-D-mannosamine => UDP-N-acetyl-D-mannosaminouronate. UDP-N-acetyl-D-mannosamine + 2 NAD+ + H2O <=> UDP-N-acetyl-D-mannosaminouronate + 2 NADH + 2 H+ (R03317, EC 1.1.1.336). Catalysed by UDP-N-acetyl-D-mannosaminuronic acid dehydrogenase: BG023_1151.

## UDP-L-FucNAc biosynthesis, UDP-GlcNAc => UDP-L-FucNAc (module M00923, partly present)
(1) UDP-N-acetyl-alpha-D-glucosamine => UDP-2-acetamido-2,6-dideoxy-beta-L-arabino-hexos-4-ulose. UDP-N-acetyl-alpha-D-glucosamine <=> UDP-2-acetamido-2,6-dideoxy-beta-L-arabino-hexos-4-ulose + H2O (R09697, EC 4.2.1.115). Catalysed by UDP-N-acetylglucosamine 4,6-dehydratase: BG023_111106.
(2) UDP-2-acetamido-2,6-dideoxy-beta-L-arabino-hexos-4-ulose => UDP-2-acetamido-2,6-dideoxy-beta-L-lyxo-4-hexulose. Reaction R12553. No gene is listed for this step.
(3) UDP-2-acetamido-2,6-dideoxy-beta-L-lyxo-4-hexulose => UDP-2-acetamido-2,6-dideoxy-beta-L-talose. Reaction R12552. No gene is listed for this step.
(4) UDP-2-acetamido-2,6-dideoxy-beta-L-talose <=> UDP-N-acetyl-beta-L-fucosamine (R10676, EC 5.1.3.28). Catalysed by UDP-N-acetyl-L-fucosamine synthase: BG023_111104.

## UDP-GalNAcA biosynthesis, UDP-GlcNAc => UDP-GalNAcA (module M01036, partly present)
(1) UDP-N-acetyl-alpha-D-glucosamine => UDP-N-acetyl-2-amino-2-deoxy-D-glucuronate. UDP-N-acetyl-alpha-D-glucosamine + 2 NAD+ + H2O <=> UDP-N-acetyl-2-amino-2-deoxy-D-glucuronate + 2 NADH + 2 H+ (R00421, EC 1.1.1.136). Catalysed by UDP-N-acetyl-D-glucosamine/UDP-N-acetyl-D-galactosamine dehydrogenase: BG023_111113.
(2) UDP-N-acetyl-2-amino-2-deoxy-D-glucuronate <=> UDP-N-acetyl-D-galactosaminuronic acid. Reaction R08706. No gene is listed for this step.
(3) From the substrate of step 1: UDP-N-acetyl-alpha-D-glucosamine => UDP-N-acetyl-D-galactosamine. Reaction R00418. No gene is listed for this step.
(4) UDP-N-acetyl-D-galactosamine => UDP-N-acetyl-D-galactosaminuronic acid. UDP-N-acetyl-D-galactosamine + 2 NAD+ + H2O <=> UDP-N-acetyl-D-galactosaminuronic acid + 2 NADH + 2 H+ (R06894, EC 1.1.1.-). Catalysed by UDP-N-acetyl-D-glucosamine/UDP-N-acetyl-D-galactosamine dehydrogenase: BG023_111113.

## Further reactions
  UDP-glucose => UDP-glucuronate. UDP-glucose + H2O + 2 NAD+ <=> UDP-glucuronate + 2 NADH + 2 H+ (R00286, EC 1.1.1.22). Catalysed by UDPglucose 6-dehydrogenase: BG023_112752.
  dTDP-4-dehydro-beta-L-rhamnose => dTDP-L-rhamnose. dTDP-L-rhamnose + NADP+ <=> dTDP-4-dehydro-beta-L-rhamnose + NADPH + H+ (R02777, EC 1.1.1.133). Catalysed by dTDP-4-dehydrorhamnose reductase: BG023_111105.
  D-Mannose 1-phosphate <=> GDP-mannose. GTP + D-Mannose 1-phosphate <=> Diphosphate + GDP-mannose (R00885, EC 2.7.7.13). Catalysed by mannose-1-phosphate guanylyltransferase: BG023_11739.
  D-Glucose 1-phosphate <=> UDP-glucose. UTP + D-Glucose 1-phosphate <=> Diphosphate + UDP-glucose (R00289, EC 2.7.7.9). Catalysed by UTP--glucose-1-phosphate uridylyltransferase: BG023_11391.
  N-Acetyl-alpha-D-glucosamine 1-phosphate => UDP-N-acetyl-alpha-D-glucosamine. UTP + N-Acetyl-alpha-D-glucosamine 1-phosphate <=> Diphosphate + UDP-N-acetyl-alpha-D-glucosamine (R00416, EC 2.7.7.23). Catalysed by bifunctional UDP-N-acetylglucosamine pyrophosphorylase / glucosamine-1-phosphate N-acetyltransferase: BG023_112422.

## Compounds on the reference map, across all species
UDP-glucose; UDP-N-acetyl-alpha-D-glucosamine; GDP-mannose; D-Glucose 1-phosphate; CMP-N-acetylneuraminate; UDP-glucuronate; D-Ribulose 5-phosphate; UDP-N-acetyl-D-galactosamine; N-Acetylneuraminate; D-Mannose 6-phosphate; GDP-L-fucose; CDP-glucose; D-Mannose 1-phosphate; N-Acetyl-D-mannosamine; dTDP-4-dehydro-beta-L-rhamnose; dTDP-glucose; Ferricytochrome b5; Ferrocytochrome b5; D-Arabinose 5-phosphate; UDP-N-acetyl-D-mannosamine; 3-Deoxy-D-manno-octulosonate; CDP-4-dehydro-6-deoxy-D-glucose; GDP-4-dehydro-6-deoxy-D-mannose; CDP-abequose; UDP-L-rhamnose; UDP-L-iduronate; GDP-6-deoxy-D-talose; GDP-6-deoxy-D-mannose; dTDP-6-deoxy-beta-L-talose; dTDP-L-rhamnose; N-Glycoloyl-neuraminate; CDP-3,6-dideoxy-D-glucose; CDP-3,6-dideoxy-D-mannose; CMP-N-glycoloylneuraminate; UDP-4-dehydro-6-deoxy-D-glucose; CMP-3-deoxy-D-manno-octulosonate; N-Acetyl-D-mannosamine 6-phosphate; dTDP-4-amino-4,6-dideoxy-D-glucose; CDP-4-dehydro-3,6-dideoxy-D-glucose; dTDP-4-amino-4,6-dideoxy-D-galactose; 3-Deoxy-D-manno-octulosonate 8-phosphate; N-Acetyl-alpha-D-glucosamine 1-phosphate; UDP-N-acetyl-2-amino-2-deoxy-D-glucuronate; UDP-2-acetamido-4-dehydro-2,6-dideoxyglucose; UDP-2-acetamido-4-amino-2,4,6-trideoxy-alpha-D-glucose; Sedoheptulose 7-phosphate; dTDP-4-acetamido-4,6-dideoxy-D-glucose; UDP-N-acetyl-D-mannosaminouronate; N-Acetylneuraminate 9-phosphate; ADP-D-glycero-beta-D-manno-heptose; ADP-L-glycero-beta-D-manno-heptose; dTDP-D-fucose; D-glycero-beta-D-manno-Heptose 7-phosphate; D-glycero-beta-D-manno-Heptose 1-phosphate; D-glycero-beta-D-manno-Heptose 1,7-bisphosphate; dTDP-4-oxo-6-deoxy-D-glucose; dTDP-3-oxo-6-deoxy-D-glucose; dTDP-3-amino-3,6-dideoxy-D-glucose; UDP-N-acetyl-D-galactosaminuronic acid; UDP-L-Ara4N; UDP-L-Ara4FN; UDP-L-Ara4O; Undecaprenyl phosphate alpha-L-Ara4FN; Undecaprenyl phosphate alpha-L-Ara4N; CDP-4-dehydro-3,6-dideoxy-D-glucose epimer; CDP-ascarylose; UDP-4-keto-rhamnose; UDP-2,3-diacetamido-2,3-dideoxy-alpha-D-glucuronate; UDP-2,3-diacetamido-2,3-dideoxy-alpha-D-mannuronate; UDP-2-acetamido-2,6-dideoxy-beta-L-arabino-hexos-4-ulose; D-glycero-alpha-D-manno-Heptose 7-phosphate; D-glycero-alpha-D-manno-Heptose 1,7-bisphosphate; D-glycero-alpha-D-manno-Heptose 1-phosphate; GDP-D-glycero-alpha-D-manno-heptose; dTDP-3-amino-3,6-dideoxy-alpha-D-galactopyranose; dTDP-3-dehydro-6-deoxy-alpha-D-galactopyranose; UDP-4-amino-4,6-dideoxy-N-acetyl-beta-L-altrosamine; UDP-2,4-bis(acetamido)-2,4,6-trideoxy-beta-L-altropyranose; 2,4-Bis(acetamido)-2,4,6-trideoxy-beta-L-altropyranose; Pseudaminic acid; CMP-pseudaminic acid; dTDP-3-acetamido-3,6-dideoxy-alpha-D-galactopyranose; UDP-N,N'-diacetylbacillosamine; UDP-2-acetamido-3-amino-2,3-dideoxy-alpha-D-glucuronate; UDP-2-acetamido-2-deoxy-alpha-D-ribo-hex-3-uluronate; dTDP-4-acetamido-4,6-dideoxy-alpha-D-galactose; N,N'-Diacetyllegionaminate; CMP-N,N'-diacetyllegionaminate; 2,4-Diacetamido-2,4,6-trideoxy-D-mannopyranose; GDP-4-dehydro-3,6-dideoxy-alpha-D-mannose; GDP-beta-L-colitose; GDP-4-amino-4,6-dideoxy-alpha-D-mannose; GDP-4-acetamido-4,6-dideoxy-alpha-D-mannose; dTDP-alpha-D-fucofuranose; UDP-2-acetamido-2,6-dideoxy-beta-L-talose; UDP-2-acetamido-2,6-dideoxy-beta-L-lyxo-4-hexulose; UDP-N-acetyl-beta-L-fucosamine; 3-Deoxy-D-glycero-D-galacto-non-2-ulopyranosonate; 3-Deoxy-D-glycero-D-galacto-non-2-ulopyranosonate 9-phosphate; CMP-3-deoxy-D-glycero-D-galacto-non-2-ulopyranosonate; UDP-2-acetamido-2-deoxy-alpha-D-galacturonamide; UDP-2,3-dideoxy-2-acetamido-3-acetamidino-alpha-D-mannuronic acid; UDP-2-acetamido-4-(D-alanylamino)-2,4,6-trideoxy-alpha-D-glucopyranose; UDP-2-acetamido-4-(D-alanylamino)-2,4,6-trideoxy-alpha-D-mannopyranose; 2-Acetamido-4-(D-alanylamino)-2,4,6-trideoxy-D-mannopyranose; 5-N-Acetyl-7-N-(D-alanyl)-legionaminic acid; CMP-5-N-acetyl-7-N-(D-alanyl)-legionaminic acid; UDP-2,4-diacetamido-2,4,6-trideoxy-beta-L-idose; UDP-2,4-diacetamido-2,4,6-trideoxy-beta-L-gulose; 2,4-Diacetamido-2,4,6-trideoxy-beta-L-gulose; 5,7-Diacetamido-3,5,7,9-tetradeoxy-L-glycero-D-galacto-non-2-ulosonic acid; CMP-5,7-diacetamido-3,5,7,9-tetradeoxy-L-glycero-D-galacto-non-2-ulosonic acid; dTDP-3-acetamido-3,6-dideoxy-alpha-D-glucose; UDP-2-acetamido-2,6-dideoxy-alpha-D-galactose; UDP-2-acetamido-2,6-dideoxy-alpha-D-glucose; UDP-2,6-dideoxy-2-acetamidino-beta-L-galactose; UDP-4-amino-4,6-dideoxy-N-acetyl-beta-L-idosamine; GDP-N-formyl-alpha-D-perosamine; UDP-2-acetamido-4-amino-2,4,6-trideoxy-D-galactose; UDP-2-acetamido-2-deoxy-L-altruronic acid; UDP-N-acetyl-alpha-D-xylosamine; UDP-yelosamine

## Modules complete in this genome
  UDP-ManNAcA biosynthesis, UDP-GlcNAc => UDP-ManNAcA (M01014)

## Related pathways
  Pentose phosphate pathway; Fructose and mannose metabolism; Amino sugar and nucleotide sugar metabolism
